Organism: Streptomyces nitrosporeus. Proteins placed by automatic annotation (unreviewed entries).

Member: D-alanine--D-alanine ligase (EC 6.3.2.4). Genes: ddl (CP967_08955, A0A5J6F6V0)
  2 D-alanine + ATP = D-alanyl-D-alanine + ADP + phosphate + H(+) [RHEA:11224]
Member: UDP-N-acetylmuramate dehydrogenase (EC 1.3.1.98). Genes: murB (CP967_13675, A0A5J6FA92)
  UDP-N-acetyl-alpha-D-muramate + NADP(+) = UDP-N-acetyl-3-O-(1-carboxyvinyl)-alpha-D-glucosamine + NADPH + H(+) [RHEA:12248]
Member: UDP-N-acetylmuramoyl-L-alanine--D-glutamate ligase (EC 6.3.2.9). Genes: murD (CP967_25630, A0A5J6FEQ6)
  UDP-N-acetyl-alpha-D-muramoyl-L-alanine + D-glutamate + ATP = UDP-N-acetyl-alpha-D-muramoyl-L-alanyl-D-glutamate + ADP + phosphate + H(+) [RHEA:16429]
Member: UDP-N-acetylglucosamine 1-carboxyvinyltransferase (EC 2.5.1.7). Genes: murA (CP967_21520, A0A5J6FCH6)
  phosphoenolpyruvate + UDP-N-acetyl-alpha-D-glucosamine = UDP-N-acetyl-3-O-(1-carboxyvinyl)-alpha-D-glucosamine + phosphate [RHEA:18681]
Member: UDP-N-acetylmuramate--L-alanine ligase (EC 6.3.2.8). Genes: murC (CP967_05690, A0A5J6F5U7)
  UDP-N-acetyl-alpha-D-muramate + L-alanine + ATP = UDP-N-acetyl-alpha-D-muramoyl-L-alanine + ADP + phosphate + H(+) [RHEA:23372]
Member: UDP-N-acetylmuramoyl-L-alanyl-D-glutamate--2,6-diaminopimelate ligase (EC 6.3.2.13). Genes: murE (CP967_25615, A0A5J6FIZ2)
  UDP-N-acetyl-alpha-D-muramoyl-L-alanyl-D-glutamate + meso-2,6-diaminopimelate + ATP = UDP-N-acetyl-alpha-D-muramoyl-L-alanyl-gamma-D-glutamyl-meso-2,6-diaminopimelate + ADP + phosphate + H(+) [RHEA:23676]
Member: UDP-N-acetylmuramoyl-tripeptide--D-alanyl-D-alanine ligase (EC 6.3.2.10). Genes: murF (CP967_25620, A0A5J6FG24)
  D-alanyl-D-alanine + UDP-N-acetyl-alpha-D-muramoyl-L-alanyl-gamma-D-glutamyl-meso-2,6-diaminopimelate + ATP = UDP-N-acetyl-alpha-D-muramoyl-L-alanyl-gamma-D-glutamyl-meso-2,6-diaminopimeloyl-D-alanyl-D-alanine + ADP + phosphate + H(+) [RHEA:28374]
Member: phospho-N-acetylmuramoyl-pentapeptide-transferase (EC 2.7.8.13). Genes: mraY (CP967_25625, A0A5J6FGJ6)
  UDP-N-acetyl-alpha-D-muramoyl-L-alanyl-gamma-D-glutamyl-meso-2,6-diaminopimeloyl-D-alanyl-D-alanine + di-trans,octa-cis-undecaprenyl phosphate = di-trans,octa-cis-undecaprenyl diphospho-N-acetyl-alpha-D-muramoyl-L-alanyl-D-glutamyl-meso-2,6-diaminopimeloyl-D-alanyl-D-alanine + UMP [RHEA:28386]
Member: undecaprenyldiphospho-muramoylpentapeptide beta-N-acetylglucosaminyltransferase (EC 2.4.1.227). Genes: murG (CP967_25640, A0A5J6FEB2)
  di-trans,octa-cis-undecaprenyl diphospho-N-acetyl-alpha-D-muramoyl-L-alanyl-D-glutamyl-meso-2,6-diaminopimeloyl-D-alanyl-D-alanine + UDP-N-acetyl-alpha-D-glucosamine = di-trans,octa-cis-undecaprenyl diphospho-[N-acetyl-alpha-D-glucosaminyl-(1->4)]-N-acetyl-alpha-D-muramoyl-L-alanyl-D-glutamyl-meso-2,6-diaminopimeloyl-D-alanyl-D-alanine + UDP + H(+) [RHEA:31227]
Member: lipid II isoglutaminyl synthase (glutamine-hydrolyzing) (EC 6.3.5.13); glutaminase (EC 3.5.1.2). Genes: gatD (CP967_30415, A0A5J6FHN6)
  beta-D-GlcNAc-(1->4)-Mur2Ac(oyl-L-Ala-gamma-D-Glu-L-Lys-D-Ala-D-Ala)-di-trans,octa-cis-undecaprenyl diphosphate + L-glutamine + ATP + H2O = beta-D-GlcNAc-(1->4)-Mur2Ac(oyl-L-Ala-D-isoglutaminyl-L-Lys-D-Ala-D-Ala)-di-trans,octa-cis-undecaprenyl diphosphate + L-glutamate + ADP + phosphate + H(+) [RHEA:57928]
  L-glutamine + H2O = L-glutamate + NH4(+) [RHEA:15889]
Member: lipid II isoglutaminyl synthase (glutamine-hydrolyzing) (EC 6.3.5.13). Genes: murT (CP967_30420, A0A5J6FK44)
  beta-D-GlcNAc-(1->4)-Mur2Ac(oyl-L-Ala-gamma-D-Glu-L-Lys-D-Ala-D-Ala)-di-trans,octa-cis-undecaprenyl diphosphate + L-glutamine + ATP + H2O = beta-D-GlcNAc-(1->4)-Mur2Ac(oyl-L-Ala-D-isoglutaminyl-L-Lys-D-Ala-D-Ala)-di-trans,octa-cis-undecaprenyl diphosphate + L-glutamate + ADP + phosphate + H(+) [RHEA:57928]
  beta-D-GlcNAc-(1->4)-Mur2Ac(oyl-L-Ala-gamma-D-O-P-Glu-L-Lys-D-Ala-D-Ala)-di-trans,octa-cis-undecaprenyl diphosphate + NH4(+) = beta-D-GlcNAc-(1->4)-Mur2Ac(oyl-L-Ala-D-isoglutaminyl-L-Lys-D-Ala-D-Ala)-di-trans,octa-cis-undecaprenyl diphosphate + phosphate + H(+) [RHEA:57932]
  beta-D-GlcNAc-(1->4)-Mur2Ac(oyl-L-Ala-gamma-D-Glu-L-Lys-D-Ala-D-Ala)-di-trans,octa-cis-undecaprenyl diphosphate + ATP = beta-D-GlcNAc-(1->4)-Mur2Ac(oyl-L-Ala-gamma-D-O-P-Glu-L-Lys-D-Ala-D-Ala)-di-trans,octa-cis-undecaprenyl diphosphate + ADP [RHEA:59488]
Other members. Genes: CP967_09660 (A0A5J6F762), CP967_09665 (A0A5J6F789), CP967_12345 (A0A5J6F8I7), CP967_12165 (A0A5J6FA82), CP967_12515 (A0A5J6FCJ9), CP967_21940 (A0A5J6FE21), CP967_25310 (A0A5J6FEW1), CP967_18220 (A0A5J6FFE6)

Pathway: peptidoglycan biosynthesis (cell wall biogenesis) in Streptomyces nitrosporeus.
